Pathway: Peroxisome - Thermus thermophilus HB27
KEGG pathway tth04146
Organism: Thermus thermophilus HB27 (Prokaryotes > Bacteria > Deinococcota > Thermus)
Derived from the reference map by orthology, which does not show that the pathway is active here.
Class: Cellular Processes > Transport and catabolism

Peroxisomes are essential organelles that play a key role in redox signalling and lipid homeostasis. They contribute to many crucial metabolic processes such as fatty acid oxidation, biosynthesis of ether lipids and free radical detoxification. The biogenesis of peroxisomes starts with the early peroxins PEX3, PEX16 and PEX19 and proceeds via several steps. The import of membrane proteins into peroxisomes needs PEX19 for recognition, targeting and insertion via docking at PEX3. Matrix proteins in the cytosol are recognized by peroxisomal targeting signals (PTS) and transported to the docking complex at the peroxisomal membrane. Peroxisomes' deficiencies lead to severe and often fatal inherited peroxisomal disorders (PD). PDs are usually classified in two groups. The first group is disorders of peroxisome biogenesis which include Zellweger syndrome, and the second group is single peroxisomal enzyme deficiencies.

## Genes
* TT_C0079: long-chain-fatty-acid-CoA ligase [K01897; EC 6.2.1.3]
* TT_C0217: putative ABC transporter component [K01897; EC 6.2.1.3]
* TT_C1065: long-chain-fatty-acid-CoA ligase [K01897; EC 6.2.1.3]
* TT_C1099: long-chain-fatty-acid-CoA ligase [K01897; EC 6.2.1.3]
* TT_C1813: serine-pyruvate aminotransferase [K00830; EC 2.6.1.44, 2.6.1.45, 2.6.1.51]
* TT_C1172: isocitrate dehydrogenase (NADP) [K00031; EC 1.1.1.42]
* TT_C1162: hydroxymethylglutaryl-CoA lyase [K01640; EC 4.1.3.4]
* TT_C0189: superoxide dismutase (Mn) [K04564; EC 1.15.1.1]
